Pentose phosphate pathway in Erysiphe neolycopersici

Class: Carbohydrate degradation. Proteins placed by automatic annotation (unreviewed entries).

Sub-pathway: D-ribose 5-phosphate from D-ribulose 5-phosphate (non-oxidative stage)
Step 1 of 1: ribose-5-phosphate isomerase (EC 5.3.1.6). Genes: OnM2_015027 (A0A420I5I1)
  aldehydo-D-ribose 5-phosphate = D-ribulose 5-phosphate [RHEA:14657]

Sub-pathway: D-glyceraldehyde 3-phosphate and beta-D-fructose 6-phosphate from D-ribose 5-phosphate and D-xylulose 5-phosphate (non-oxidative stage)
Step 2 of 3: transaldolase (EC 2.2.1.2). Genes: OnM2_100005 (A0A420H920)
  D-sedoheptulose 7-phosphate + D-glyceraldehyde 3-phosphate = D-erythrose 4-phosphate + beta-D-fructose 6-phosphate [RHEA:17053]

Sub-pathway: D-ribulose 5-phosphate from D-glucose 6-phosphate (oxidative stage)
Step 1 of 3: glucose-6-phosphate dehydrogenase (NADP(+)) (EC 1.1.1.49); glucose-6-phosphate dehydrogenase [NAD(P)(+)] (EC 1.1.1.363). Genes: OnM2_006013 (A0A420I798)
  D-glucose 6-phosphate + NADP(+) = 6-phospho-D-glucono-1,5-lactone + NADPH + H(+) [RHEA:15841]
Step 2 of 3: 6-phosphogluconolactonase (EC 3.1.1.31). Genes: OnM2_026055 (A0A420I0P5)
  6-phospho-D-glucono-1,5-lactone + H2O = 6-phospho-D-gluconate + H(+) [RHEA:12556]
Step 3 of 3: phosphogluconate dehydrogenase (NADP(+)-dependent, decarboxylating) (EC 1.1.1.44). Genes: OnM2_038059 (A0A420HWT9)
  6-phospho-D-gluconate + NADP(+) = D-ribulose 5-phosphate + CO2 + NADPH [RHEA:10116]

Sub-pathway: D-xylulose 5-phosphate from D-ribulose 5-phosphate (non-oxidative stage)
Step 1 of 1: ribulose-phosphate 3-epimerase (EC 5.1.3.1). Genes: OnM2_070019 (A0A420HKW6)
  D-ribulose 5-phosphate = D-xylulose 5-phosphate [RHEA:13677]
